RNA biosynthesis > transcriptional regulation (part 1 of 2)
Cucumis sativus, MapMan bin assignment (MapMan store resource 536)

Identifier: 15.5
Parent bin: RNA biosynthesis
Child terms with annotated genes: RNA biosynthesis > transcriptional regulation > C2C2 transcription factor superfamily (88); RNA biosynthesis > transcriptional regulation > transcription factor (E2F) (5); RNA biosynthesis > transcriptional regulation > transcription factor (EIL) (7); RNA biosynthesis > transcriptional regulation > transcription factor (GRAS) (37); RNA biosynthesis > transcriptional regulation > transcription factor (HSF) (23); RNA biosynthesis > transcriptional regulation > transcription factor (MADS/AGL) (48); RNA biosynthesis > transcriptional regulation > transcription factor (C2H2-ZF) (96); RNA biosynthesis > transcriptional regulation > transcription factor (C3H-ZF) (29); RNA biosynthesis > transcriptional regulation > transcription factor (NAC) (85); RNA biosynthesis > transcriptional regulation > transcription factor (SBP) (15); RNA biosynthesis > transcriptional regulation > transcription factor (TCP) (27); RNA biosynthesis > transcriptional regulation > MYB  transcription factor superfamily (186); RNA biosynthesis > transcriptional regulation > transcription factor (Trihelix) (24); RNA biosynthesis > transcriptional regulation > transcription factor (TUB) (10); RNA biosynthesis > transcriptional regulation > WRKY transcription factor activity (68); RNA biosynthesis > transcriptional regulation > transcription factor (ARR-B) (10); RNA biosynthesis > transcriptional regulation > transcription factor (AS2/LOB) (41); RNA biosynthesis > transcriptional regulation > transcription factor (ARID) (5); RNA biosynthesis > transcriptional regulation > transcription factor (CAMTA) (5); RNA biosynthesis > transcriptional regulation > transcription factor (ELF3) (2); RNA biosynthesis > transcriptional regulation > transcription factor (GeBP) (5); RNA biosynthesis > transcriptional regulation > transcription factor (PHD) (5); RNA biosynthesis > transcriptional regulation > Homeobox  transcription factor superfamily (93); RNA biosynthesis > transcriptional regulation > transcription factor (bHLH) (149); RNA biosynthesis > transcriptional regulation > transcription factor (S1Fa) (2); RNA biosynthesis > transcriptional regulation > transcription factor (BBR/BPC) (4); RNA biosynthesis > transcriptional regulation > transcription factor (BSD) (8); RNA biosynthesis > transcriptional regulation > transcription factor (VOZ) (2); RNA biosynthesis > transcriptional regulation > phosphatase-type transcription factor (DBP) (4); RNA biosynthesis > transcriptional regulation > transcription factor (BZR) (6); RNA biosynthesis > transcriptional regulation > transcription factor (LFY) (1); RNA biosynthesis > transcriptional regulation > transcription factor (LIM) (8); RNA biosynthesis > transcriptional regulation > transcription factor (HRT) (2); RNA biosynthesis > transcriptional regulation > bZIP  transcription factor superfamily (72); RNA biosynthesis > transcriptional regulation > transcription factor (PLATZ) (12); RNA biosynthesis > transcriptional regulation > transcription factor (ULT) (2); RNA biosynthesis > transcriptional regulation > transcription factor (TIFY) (11); RNA biosynthesis > transcriptional regulation > transcription factor (FRS/FRF) (23); RNA biosynthesis > transcriptional regulation > transcription factor (SRS) (8); RNA biosynthesis > transcriptional regulation > transcription factor (SAP) (1); RNA biosynthesis > transcriptional regulation > transcription factor (HUA2) (2); RNA biosynthesis > transcriptional regulation > transcription factor (DPB3) (2); RNA biosynthesis > transcriptional regulation > plant-specific transcription factor (ALOG) (13); RNA biosynthesis > transcriptional regulation > NF-Y transcription factor complex (22); RNA biosynthesis > transcriptional regulation > B3  transcription factor superfamily (38); RNA biosynthesis > transcriptional regulation > GRF-GIF transcription factor complex (10); RNA biosynthesis > transcriptional regulation > transcriptional repression (32); RNA biosynthesis > transcriptional regulation > transcriptional co-activator (BET/GTE) (9); RNA biosynthesis > transcriptional regulation > transcriptional co-activator (P15) (3); RNA biosynthesis > transcriptional regulation > transcriptional co-regulator (OFP) (20); RNA biosynthesis > transcriptional regulation > transcriptional co-regulator (Pirin) (3); RNA biosynthesis > transcriptional regulation > transcriptional co-regulator (Oberon) (5); RNA biosynthesis > transcriptional regulation > NIN-like  transcription factor superfamily (7); RNA biosynthesis > transcriptional regulation > AP2/ERF  transcription factor superfamily (142); RNA biosynthesis > transcriptional regulation > AHL transcription factor superfamily (30); RNA biosynthesis > transcriptional regulation > transcription factor (TCX/CPP) (5)

RNA biosynthesis > transcriptional regulation > C2C2 transcription factor superfamily (88):
- csav3_1g036580
- csav3_5g032810
- csav3_6g038650
- csav3_2g029230
- csav3_1g003800
- csav3_1g040390
- csav3_6g021510
- csav3_1g002390
- csav3_7g006810
- csav3_6g046850
- csav3_2g030170
- csav3_6g046280
- csav3_1g008490
- csav3_5g001790
- csav3_2g028270
- csav3_3g006960
- csav3_4g024860
- csav3_6g030900
- csav3_6g009750
- csav3_2g015250
- csav3_1g003320
- csav3_6g036510
- csav3_1g031230
- csav3_5g003950
- csav3_3g023720
- csav3_2g008720
- csav3_7g033740
- csav3_6g042890
- csav3_4g008210
- csav3_2g012140
- csav3_4g005580
- csav3_7g029760
- csav3_4g005810
- csav3_4g035630
- csav3_3g048530
- csav3_6g022580
- csav3_2g008220
- csav3_5g036250
- csav3_4g005280
- csav3_2g002960
- csav3_6g050220
- csav3_1g038510
- csav3_3g043990
- csav3_3g040560
- csav3_6g046900
- csav3_6g042990
- csav3_6g016970
- csav3_5g033400
- csav3_7g002350
- csav3_7g035390
- csav3_3g041310
- csav3_2g030750
- csav3_1g033350
- csav3_5g000300
- csav3_3g043310
- csav3_1g013100
- csav3_1g005540
- csav3_5g034320
- csav3_3g049820
- csav3_2g015160
- csav3_7g000270
- csav3_1g034070
- csav3_6g006790
- csav3_3g003040
- csav3_6g003540
- csav3_1g012420
- csav3_6g050890
- csav3_6g049930
- csav3_3g019680
- csav3_3g038020
- csav3_6g044850
- csav3_3g015000
- csav3_4g002870
- csav3_6g008520
- csav3_2g024750
- csav3_5g034710
- csav3_1g030340
- csav3_5g031440
- csav3_5g008060
- csav3_5g026530
- csav3_2g032640
- csav3_3g007900
- csav3_3g034960
- csav3_2g030180
- csav3_5g026860
- csav3_3g002340
- csav3_6g050230
- csav3_1g012430

RNA biosynthesis > transcriptional regulation > transcription factor (E2F) (5):
csav3_1g001850, csav3_1g008200, csav3_2g029450, csav3_6g038510, csav3_6g041000

RNA biosynthesis > transcriptional regulation > transcription factor (EIL) (7):
csav3_1g042150, csav3_1g042580, csav3_4g004700, csav3_6g004610, csav3_ung137050, csav3_ung146120, csav3_ung218480

RNA biosynthesis > transcriptional regulation > transcription factor (GRAS) (37):
- csav3_2g016750
- csav3_6g046190
- csav3_7g034480
- csav3_3g004400
- csav3_6g009170
- csav3_7g003890
- csav3_5g001120
- csav3_1g034420
- csav3_3g034840
- csav3_6g043940
- csav3_3g022730
- csav3_5g028350
- csav3_1g000850
- csav3_7g026820
- csav3_6g009410
- csav3_1g031060
- csav3_6g006840
- csav3_6g016730
- csav3_3g003590
- csav3_4g007400
- csav3_3g003740
- csav3_2g033970
- csav3_3g020850
- csav3_4g005230
- csav3_7g029990
- csav3_1g043110
- csav3_6g003620
- csav3_5g036490
- csav3_6g044080
- csav3_6g048390
- csav3_7g025000
- csav3_5g024130
- csav3_4g005220
- csav3_3g002800
- csav3_4g005070
- csav3_6g041850
- csav3_4g013520

RNA biosynthesis > transcriptional regulation > transcription factor (HSF) (23):
- csav3_1g024170
- csav3_6g050100
- csav3_1g033050
- csav3_2g013880
- csav3_5g003160
- csav3_3g012910
- csav3_6g051120
- csav3_3g010690
- csav3_2g026600
- csav3_2g025510
- csav3_5g014520
- csav3_6g015610
- csav3_3g040700
- csav3_6g043240
- csav3_3g001500
- csav3_4g034470
- csav3_2g002270
- csav3_2g001400
- csav3_7g027860
- csav3_3g036820
- csav3_3g016950
- csav3_1g043540
- csav3_4g011850

RNA biosynthesis > transcriptional regulation > transcription factor (MADS/AGL) (48):
csav3_1g005580, csav3_1g006210, csav3_1g006220, csav3_1g009750, csav3_1g015790, csav3_1g017300, csav3_1g032570, csav3_1g032920, csav3_1g038060, csav3_2g016620, csav3_2g019470, csav3_2g030300, csav3_3g009400, csav3_3g016620, csav3_3g016650, csav3_3g020270, csav3_3g031900, csav3_3g038110, csav3_3g045410, csav3_3g045590, csav3_3g048150, csav3_4g000010, csav3_4g010080, csav3_4g010090, csav3_4g014700,
csav3_4g014770, csav3_4g028010, csav3_4g028880, csav3_4g030750, csav3_5g003360, csav3_5g005600, csav3_5g032860, csav3_5g040310, csav3_5g040370, csav3_6g006010, csav3_6g006020, csav3_6g008200, csav3_6g008210, csav3_6g015770, csav3_6g033790, csav3_6g033800, csav3_6g044810, csav3_6g045010, csav3_6g051220, csav3_6g051590, csav3_6g052910, csav3_7g006940, csav3_ung063480

RNA biosynthesis > transcriptional regulation > transcription factor (C2H2-ZF) (96):
- csav3_1g000800
- csav3_1g002750
- csav3_1g004880
- csav3_1g005870
- csav3_1g007390
- csav3_1g012940
- csav3_1g014080
- csav3_1g014730
- csav3_1g033660
- csav3_1g034550
- csav3_1g038890
- csav3_1g044540
- csav3_2g021040
- csav3_2g026210
- csav3_2g028550
- csav3_2g032400
- csav3_2g033740
- csav3_2g034490
- csav3_3g001830
- csav3_3g002660
- csav3_3g003140
- csav3_3g003770
- csav3_3g003780
- csav3_3g005810
- csav3_3g007370
- csav3_3g007380
- csav3_3g012400
- csav3_3g012410
- csav3_3g017260
- csav3_3g018010
- csav3_3g018110
- csav3_3g022470
- csav3_3g022770
- csav3_3g023340
- csav3_3g026470
- csav3_3g027390
- csav3_3g028730
- csav3_3g034630
- csav3_3g035720
- csav3_3g036200
- csav3_3g038590
- csav3_3g039140
- csav3_3g040020
- csav3_3g043830
- csav3_3g045800
- csav3_3g049260
- csav3_4g002030
- csav3_4g005190
- csav3_4g024150
- csav3_4g024690
- csav3_4g025240
- csav3_4g031370
- csav3_4g034630
- csav3_4g034970
- csav3_4g035690
- csav3_4g036740
- csav3_5g004030
- csav3_5g004240
- csav3_5g006930
- csav3_5g008360
- csav3_5g012400
- csav3_5g017150
- csav3_5g023030
- csav3_5g023240
- csav3_5g025350
- csav3_5g027820
- csav3_5g028870
- csav3_5g029450
- csav3_5g031910
- csav3_5g033220
- csav3_5g034460
- csav3_5g035890
- csav3_6g014410
- csav3_6g016340
- csav3_6g022190
- csav3_6g022570
- csav3_6g039430
- csav3_6g043690
- csav3_6g045380
- csav3_6g046110
- csav3_6g049450
- csav3_6g052770
- csav3_7g001810
- csav3_7g003130
- csav3_7g007890
- csav3_7g008060
- csav3_7g024180
- csav3_7g027880
- csav3_7g028970
- csav3_7g029780
- csav3_7g030450
- csav3_7g031140
- csav3_7g031960
- csav3_7g034740
- csav3_ung031160
- csav3_ung035170

RNA biosynthesis > transcriptional regulation > transcription factor (C3H-ZF) (29):
csav3_2g032590, csav3_1g009210, csav3_7g023160, csav3_4g030470, csav3_6g046970, csav3_3g038890, csav3_3g004380, csav3_5g006190, csav3_1g040480, csav3_2g029390, csav3_5g020110, csav3_6g041740, csav3_6g015470, csav3_1g042320, csav3_7g003760, csav3_3g043090, csav3_6g046870, csav3_7g032610, csav3_5g028730, csav3_1g044580, csav3_6g013880, csav3_2g033930, csav3_2g002700, csav3_5g006370, csav3_3g014330,
csav3_4g027920, csav3_1g043040, csav3_3g049030, csav3_6g050300

RNA biosynthesis > transcriptional regulation > transcription factor (NAC) (85):
- csav3_1g000260
- csav3_1g002470
- csav3_1g003840
- csav3_1g005200
- csav3_1g005640
- csav3_1g009440
- csav3_1g011970
- csav3_1g012610
- csav3_1g014920
- csav3_1g015130
- csav3_1g027970
- csav3_1g031860
- csav3_1g039310
- csav3_1g039960
- csav3_1g044320
- csav3_2g001710
- csav3_2g010750
- csav3_2g019430
- csav3_2g019740
- csav3_2g021020
- csav3_2g022180
- csav3_2g031140
- csav3_2g034460
- csav3_3g003050
- csav3_3g004450
- csav3_3g006090
- csav3_3g006120
- csav3_3g006790
- csav3_3g016170
- csav3_3g019530
- csav3_3g022150
- csav3_3g026740
- csav3_3g034660
- csav3_3g041280
- csav3_3g042700
- csav3_3g044530
- csav3_3g044540
- csav3_3g049360
- csav3_4g002890
- csav3_4g008680
- csav3_4g013420
- csav3_4g025380
- csav3_4g028100
- csav3_4g032010
- csav3_4g033430
- csav3_4g034490
- csav3_4g037580
- csav3_5g001600
- csav3_5g003920
- csav3_5g020440
- csav3_5g027070
- csav3_5g032640
- csav3_5g032930
- csav3_5g033980
- csav3_5g035860
- csav3_5g035870
- csav3_5g038170
- csav3_5g039390
- csav3_6g004800
- csav3_6g007920
- csav3_6g008900
- csav3_6g012740
- csav3_6g013420
- csav3_6g013690
- csav3_6g013700
- csav3_6g013720
- csav3_6g031350
- csav3_6g034250
- csav3_6g038410
- csav3_6g038460
- csav3_6g040810
- csav3_6g040820
- csav3_6g040830
- csav3_6g041640
- csav3_6g046950
- csav3_6g050450
- csav3_7g001570
- csav3_7g006170
- csav3_7g021760
- csav3_7g022730
- csav3_7g023210
- csav3_7g023750
- csav3_7g026420
- csav3_7g026760
- csav3_ung232160

RNA biosynthesis > transcriptional regulation > transcription factor (SBP) (15):
csav3_6g050240, csav3_3g038950, csav3_6g009140, csav3_1g012440, csav3_4g037760, csav3_1g000450, csav3_3g026930, csav3_3g007450, csav3_4g033580, csav3_1g003380, csav3_6g008180, csav3_3g031570, csav3_3g014040, csav3_1g009760, csav3_1g006200

RNA biosynthesis > transcriptional regulation > transcription factor (TCP) (27):
csav3_1g006490, csav3_3g026870, csav3_1g002280, csav3_1g004660, csav3_1g006070, csav3_5g029900, csav3_1g012680, csav3_4g033270, csav3_5g032590, csav3_5g006010, csav3_1g005330, csav3_4g008400, csav3_6g014130, csav3_6g008050, csav3_6g005960, csav3_1g003610, csav3_4g010350, csav3_6g039820, csav3_5g039160, csav3_3g016680, csav3_3g020440, csav3_5g028970, csav3_6g015230, csav3_1g002990, csav3_5g033950,
csav3_5g020710, csav3_6g051860

RNA biosynthesis > transcriptional regulation > MYB  transcription factor superfamily (186):
csav3_1g001460 csav3_5g032490 csav3_3g039470 csav3_7g000030 csav3_6g050940 csav3_5g020780 csav3_5g020580 csav3_2g026410 csav3_4g003240 csav3_2g019820 csav3_4g026450 csav3_1g006660 csav3_5g002490 csav3_3g005010 csav3_5g040410 csav3_5g024200 csav3_6g053110 csav3_3g041870 csav3_3g017970 csav3_1g005480 csav3_1g001990 csav3_2g030210 csav3_1g003920 csav3_6g013570 csav3_2g010610
csav3_6g022540 csav3_3g017490 csav3_3g030370 csav3_2g028790 csav3_7g008830 csav3_3g032430 csav3_1g033700 csav3_3g020410 csav3_6g042170 csav3_3g047460 csav3_3g035450 csav3_3g043350 csav3_5g038670 csav3_6g013430 csav3_3g003980 csav3_6g008660 csav3_4g001130 csav3_2g025610 csav3_4g003320 csav3_5g012310 csav3_1g036090 csav3_1g003670 csav3_5g001040 csav3_2g028170 csav3_2g012780
csav3_6g003320 csav3_5g024310 csav3_2g035520 csav3_7g030230 csav3_3g026520 csav3_1g001180 csav3_6g048030 csav3_6g004540 csav3_5g032040 csav3_5g038000 csav3_3g043510 csav3_2g014710 csav3_3g011570 csav3_7g004040 csav3_2g014190 csav3_4g030620 csav3_3g050030 csav3_5g010280 csav3_5g008900 csav3_2g036560 csav3_2g013920 csav3_5g038180 csav3_2g034410 csav3_2g010620 csav3_6g048010
csav3_6g044120 csav3_3g042520 csav3_7g035310 csav3_7g023660 csav3_2g025790 csav3_1g008110 csav3_1g017010 csav3_ung046320 csav3_7g000010 csav3_2g007390 csav3_1g002300 csav3_7g031070 csav3_5g027300 csav3_3g001390 csav3_4g026050 csav3_ung066550 csav3_7g003540 csav3_1g013560 csav3_3g045220 csav3_6g049630 csav3_3g048960 csav3_3g034120 csav3_3g002030 csav3_6g012340 csav3_3g049540
csav3_1g031040 csav3_1g045130 csav3_4g024230 csav3_3g036140 csav3_1g005230 csav3_6g043570 csav3_2g003090 csav3_1g011720 csav3_3g044600 csav3_6g008360 csav3_3g028240 csav3_3g021000 csav3_3g008670 csav3_3g015040 csav3_2g018340 csav3_4g029040 csav3_6g048930 csav3_3g009020 csav3_3g049490 csav3_6g015330 csav3_3g041140 csav3_6g031070 csav3_3g002560 csav3_4g025860 csav3_3g039330
csav3_2g031060 csav3_1g001910 csav3_7g004030 csav3_4g032020 csav3_3g043660 csav3_1g008780 csav3_2g028290 csav3_2g012330 csav3_2g016030 csav3_6g045400 csav3_3g048880 csav3_3g048000 csav3_3g045170 csav3_7g000920 csav3_5g032830 csav3_2g008030 csav3_2g010190 csav3_2g025830 csav3_1g007370 csav3_4g034750 csav3_2g028700 csav3_7g000070 csav3_6g014240 csav3_1g038220 csav3_3g027360
csav3_6g003660 csav3_3g012100 csav3_7g004070 csav3_1g031310 csav3_6g022180 csav3_5g034020 csav3_3g039670 csav3_4g004130 csav3_4g035370 csav3_7g023070 csav3_6g016400 csav3_3g022290 csav3_6g004320 csav3_5g029080 csav3_4g034040 csav3_6g044410 csav3_4g004280 csav3_3g032170 csav3_5g000690 csav3_3g036040 csav3_3g015330 csav3_5g027280 csav3_3g018200 csav3_2g002550 csav3_5g005480
csav3_5g003860 csav3_3g034890 csav3_7g027340 csav3_6g043050 csav3_1g004830 csav3_1g040280 csav3_3g010950 csav3_3g035910 csav3_3g041510 csav3_5g001810 csav3_7g000050

RNA biosynthesis > transcriptional regulation > transcription factor (Trihelix) (24):
- csav3_5g036820
- csav3_3g036920
- csav3_ung063490
- csav3_6g004020
- csav3_1g033310
- csav3_3g036690
- csav3_3g033700
- csav3_1g033320
- csav3_1g015790
- csav3_3g010680
- csav3_7g005690
- csav3_7g034170
- csav3_5g001320
- csav3_ung002050
- csav3_7g026050
- csav3_ung085680
- csav3_4g006900
- csav3_5g035640
- csav3_2g025280
- csav3_2g018070
- csav3_4g026300
- csav3_ung085670
- csav3_7g033160
- csav3_6g004030

RNA biosynthesis > transcriptional regulation > transcription factor (TUB) (10):
- csav3_7g031740
- csav3_4g008060
- csav3_6g005220
- csav3_4g005670
- csav3_3g018710
- csav3_3g045310
- csav3_6g046320
- csav3_6g004040
- csav3_6g005720
- csav3_3g014110

RNA biosynthesis > transcriptional regulation > WRKY transcription factor activity (68):
csav3_1g002180 csav3_1g004720 csav3_1g007870 csav3_1g012380 csav3_1g028960 csav3_1g032000 csav3_1g033110 csav3_1g037680 csav3_1g044520 csav3_2g013650 csav3_2g017720 csav3_2g017760 csav3_2g029830 csav3_2g032460 csav3_2g032470 csav3_2g034030 csav3_2g035630 csav3_3g001730 csav3_3g003840 csav3_3g004410 csav3_3g007160 csav3_3g008170 csav3_3g008580 csav3_3g008610 csav3_3g015290
csav3_3g018790 csav3_3g021980 csav3_3g026600 csav3_3g026920 csav3_3g033000 csav3_3g033350 csav3_3g035430 csav3_3g047140 csav3_3g047610 csav3_3g049180 csav3_4g001260 csav3_4g003030 csav3_4g006110 csav3_4g006120 csav3_4g006480 csav3_4g025110 csav3_4g033650 csav3_4g034570 csav3_4g036610 csav3_5g001010 csav3_5g011060 csav3_5g011080 csav3_5g033090 csav3_5g038330 csav3_6g013820
csav3_6g018960 csav3_6g028510 csav3_6g032100 csav3_6g032480 csav3_6g042200 csav3_6g042280 csav3_6g043450 csav3_6g048830 csav3_6g050180 csav3_6g051490 csav3_6g052610 csav3_7g002670 csav3_7g003470 csav3_7g005750 csav3_7g022650 csav3_7g025370 csav3_7g027490 csav3_7g030110

RNA biosynthesis > transcriptional regulation > transcription factor (ARR-B) (10):
csav3_1g028690 csav3_1g031510 csav3_1g031520 csav3_2g003430 csav3_2g025170 csav3_3g014970 csav3_3g016780 csav3_4g036720 csav3_6g006510 csav3_6g022600

RNA biosynthesis > transcriptional regulation > transcription factor (AS2/LOB) (41):
- csav3_1g001230
- csav3_1g003810
- csav3_1g008750
- csav3_1g013040
- csav3_1g013050
- csav3_1g046670
- csav3_2g009300
- csav3_2g012200
- csav3_2g017480
- csav3_2g025550
- csav3_2g030800
- csav3_2g034590
- csav3_3g009630
- csav3_3g016790
- csav3_3g020650
- csav3_3g022570
- csav3_3g022590
- csav3_3g040640
- csav3_3g042760
- csav3_4g034940
- csav3_5g006250
- csav3_5g008280
- csav3_5g010470
- csav3_5g010810
- csav3_5g025960
- csav3_5g027150
- csav3_5g027590
- csav3_5g034330
- csav3_5g037790
- csav3_6g001930
- csav3_6g002180
- csav3_6g006130
- csav3_6g006140
- csav3_6g013670
- csav3_6g015930
- csav3_6g021580
- csav3_6g043970
- csav3_6g052130
- csav3_7g022740
- csav3_7g027000
- csav3_7g034760

RNA biosynthesis > transcriptional regulation > transcription factor (ARID) (5):
- csav3_6g000670
- csav3_ung149160
- csav3_3g000100
- csav3_3g008820
- csav3_4g005870

RNA biosynthesis > transcriptional regulation > transcription factor (CAMTA) (5):
- csav3_1g032530
- csav3_4g025820
- csav3_6g008250
- csav3_6g022470
- csav3_7g006500

RNA biosynthesis > transcriptional regulation > transcription factor (ELF3) (2):
- csav3_7g034990
- csav3_2g025750

RNA biosynthesis > transcriptional regulation > transcription factor (GeBP) (5):
- csav3_1g039710
- csav3_2g004350
- csav3_5g015720
- csav3_6g049420
- csav3_7g003860

RNA biosynthesis > transcriptional regulation > transcription factor (PHD) (5):
csav3_4g029980 csav3_1g043090 csav3_5g013130 csav3_6g014620 csav3_3g001180

RNA biosynthesis > transcriptional regulation > Homeobox  transcription factor superfamily (93):
csav3_1g001430, csav3_1g002310, csav3_1g004310, csav3_1g005020, csav3_1g005490, csav3_1g007120, csav3_1g007410, csav3_1g007930, csav3_1g010990, csav3_1g013780, csav3_1g031870, csav3_1g032090, csav3_1g033940, csav3_1g034050, csav3_1g037340, csav3_2g007120, csav3_2g015080, csav3_2g017060, csav3_2g024800, csav3_2g025630, csav3_2g025810, csav3_2g026510, csav3_2g028770, csav3_2g030060, csav3_2g032310
